REV1: predicted functional interactions
Reactome functional interaction network. Organism: Homo sapiens.

- REV1 has a predicted functional interaction (classifier score) with POLH (1.00), TP53 (0.91).